RNA processing > organelle machinery > RNA modification > C-to-U RNA editing > PPR-type RNA editing factor activities > RNA editing factor (MEF18)
Lolium perenne, MapMan bin assignment (PLAZA 5.0)

Identifier: 16.11.3.3.4.13
Parent bin: RNA processing > organelle machinery > RNA modification > C-to-U RNA editing > PPR-type RNA editing factor activities

Genes assigned to this bin (1):
- V3.Lp_chr4_0G5384
